L-cysteine biosynthesis in Fulvimarina endophytica

Class: Amino-acid biosynthesis. Proteins placed by automatic annotation (unreviewed entries).

Sub-pathway: L-cysteine from L-serine
Step 1 of 2: serine O-acetyltransferase (EC 2.3.1.30). Genes: cysE (DYI37_12470, A0A371X0L1)
  L-serine + acetyl-CoA = O-acetyl-L-serine + CoA [RHEA:24560]
